Glutathione biosynthesis in Planktothrix paucivesiculata PCC 9631

Class: Sulfur metabolism. Proteins placed by automatic annotation (unreviewed entries).

Sub-pathway: glutathione from L-cysteine and L-glutamate
Step 2 of 2: glutathione synthase (EC 6.3.2.3). Genes: gshB (PL9631_100068, A0A7Z9DX51)
  gamma-L-glutamyl-L-cysteine + glycine + ATP = glutathione + ADP + phosphate + H(+) [RHEA:13557]
